Reactions with no subsystem in Haemophilus pittmaniae HK 85
Subsystem of AGORA2 Haemophilus pittmaniae HK 85, a genome-scale metabolic model of Haemophilus pittmaniae HK 85, version 2.01. It holds 1 reaction.

1. bio1
   0.0030965 10-Formyltetrahydrofolate + 0.0030965 2-Demethylmenaquinone 8 + 0.0030965 5-Methyltetrahydrofolate + 0.0030965 acyl carrier protein + 0.025011 Peptidoglycan polymer (n subunits) + 0.0030965 Adenosylcobalamin + 0.42793 L-alanine + 0.0030965 S-Adenosyl-L-methionine + 0.2467 L-arginine + 0.20083 L-asparagine + 0.20083 L-aspartate + 40.1102 ATP + 0.0030965 calcium(2+) + 0.0030965 Chloride + 0.010648 cardiolipin (tetraoctadecanoyl, n-C18:0) + 0.010648 cardiolipin (14-methyl-hexadecanoyl, anteiso-C17) + 0.010648 cardiolipin (15-methyl-hexadecanoyl, iso-C17) + 0.0030965 CoA + 0.0030965 Co2+ + 0.025011 core oligosaccharide lipid A + 0.084104 CTP + 0.0030965 Cu2+ + 0.076147 L-cysteine + 0.018425 dATP + 0.013619 dCTP + 0.013619 dGTP + DNA replication + 0.02504 dTDP-L-rhamnose + 0.018425 dTTP + 0.0030965 FAD + 0.0030965 Fe2+ + 0.0030965 Fe3+ + 0.21909 L-glutamine + 0.21909 L-glutamate + 0.50987 Glycine + 0.0030965 Reduced glutathione + 0.13541 GTP + 35.5403 H2O + 0.079264 L-histidine + 0.2418 L-isoleucine + 0.0030965 potassium + 0.02504 KDO(2)-lipid IV(A) with laurate + 0.37539 L-leucine + 0.28544 L-lysine + 0.1278 L-methionine + 0.0030965 magnesium + 0.0030965 Mn2+ + 0.0030965 Menaquinone 8 + 0.0030965 NAD+ + 0.0030965 NADP+ + 0.010648 phosphatidylethanolamine (dioctadecanoyl, n-C18:0) + 0.010648 Phosphatidylethanolamine (14-methyl-hexadecanoyl, anteiso-C17) + 0.010648 Phosphatidylethanolamine (15-methyl-hexadecanoyl, iso-C17) + 0.010648 Phosphatidylglycerol (dioctadecanoyl, n-C18:0) + 0.010648 Phosphatidylglycerol (14-methyl-hexadecanoyl, anteiso-C17) + 0.010648 Phosphatidylglycerol (15-methyl-hexadecanoyl, iso-C17) + 0.15452 L-phenylalanine + 0.0030965 Protoheme + 0.18435 L-proline + Protein biosynthesis + 0.0030965 Putrescine + 0.0030965 Pyridoxal 5-phosphate + 0.0030965 Ubiquinone-8 + 0.0030965 Riboflavin + RNA transcription + 0.17946 L-serine + 0.0030965 Siroheme + 0.0030965 sulfate + 0.0030965 Spermidine + 0.0030965 5,6,7,8-Tetrahydrofolate + 0.0030965 Thiamine diphosphate + 0.21107 L-threonine + 0.047202 L-tryptophan + 0.12068 L-tyrosine + 0.025011 Undecaprenyl diphosphate + 0.090832 UTP + 0.35223 L-valine + 0.0030965 Zinc => 0.025011 Peptidoglycan polymer (n-1 subunits) + 40 ADP + 0.0030965 apoprotein + Produced biomass + 0.0030965 Cobinamide + 0.0030965 5,6-Dimethylbenzimidazole + 40 H+ + 39.9969 phosphate + 0.48461 Diphosphate  (cytoplasm)